EMBL GEMs Chromobacterium haemolyticum DSM 19808: Membrane Metabolism
Organism: Chromobacterium haemolyticum DSM 19808
9 reactions and 3 genes.
The model file names no subsystems; reactions are grouped by the subsystem or pathway that their identifiers have in BiGG, VMH, KEGG or MetaCyc, so a group may be only a fragment of its pathway.

1. FASm220
   3 H+ + (S)-Methylmalonyl-CoA + 2 Nicotinamide adenine dinucleotide phosphate - reduced + Arachidic acid → CO2 + Coenzyme A + H2O + 2 Nicotinamide adenine dinucleotide phosphate + Methyl behenic acid  (cytosol)
   Genes: WP_043638441.1

2. FASm240
   3 H+ + (S)-Methylmalonyl-CoA + 2 Nicotinamide adenine dinucleotide phosphate - reduced + Methyl behenic acid → CO2 + Coenzyme A + H2O + 2 Nicotinamide adenine dinucleotide phosphate + Dimethyl lignoceric acid  (cytosol)
   Genes: WP_043638441.1

3. FASm260
   3 H+ + (S)-Methylmalonyl-CoA + 2 Nicotinamide adenine dinucleotide phosphate - reduced + Dimethyl lignoceric acid → CO2 + Coenzyme A + H2O + 2 Nicotinamide adenine dinucleotide phosphate + Tri-methyl hexacosanoate  (cytosol)
   Genes: WP_043638441.1

4. FASm280
   3 H+ + (S)-Methylmalonyl-CoA + 2 Nicotinamide adenine dinucleotide phosphate - reduced + Tri-methyl hexacosanoate → CO2 + Coenzyme A + H2O + 2 Nicotinamide adenine dinucleotide phosphate + Tetra-methyl octacosanoate  (cytosol)
   Genes: WP_043638441.1

5. PDIMAS
   2 H+ + 2 Tetra-methyl octacosanoate + Phthiocerol A → 2 H2O + Phthiocerol dimycocerosate A (Mtb)  (cytosol)

6. PREPTHS
   14 H+ + 2 Malonyl-CoA + 2 (S)-Methylmalonyl-CoA + 10 Nicotinamide adenine dinucleotide phosphate - reduced + Eicosanoyl-ACP (n-C20:0) → 2 CO2 + 4 Coenzyme A + 5 H2O + 10 Nicotinamide adenine dinucleotide phosphate + Phthiocerol precursor bound ACP  (cytosol)
   Genes: WP_043638441.1 and WP_043638445.1

7. PREPHACPH
   H2O + Phthiocerol precursor bound ACP → Acyl carrier protein + H+ + Phthiocerol precursor  (cytosol)
   Genes: WP_043640522.1

8. PHTHDLS
   H+ + Phthiocerol precursor → CO2 + Phthiodolone  (cytosol)

9. PHTHS
   S-Adenosyl-L-methionine + Nicotinamide adenine dinucleotide phosphate - reduced + Phthiodolone → S-Adenosyl-L-homocysteine + Nicotinamide adenine dinucleotide phosphate + Phthiocerol A  (cytosol)